Organism: Ilumatobacter fluminis. Proteins placed by automatic annotation (unreviewed entries).

Sub-pathway: isopentenyl diphosphate from 1-deoxy-D-xylulose 5-phosphate
Step 1 of 6: 1-deoxy-D-xylulose-5-phosphate reductoisomerase (EC 1.1.1.267). Genes: dxr (BDK89_2600, A0A4R7I295)
  2-C-methyl-D-erythritol 4-phosphate + NADP(+) = 1-deoxy-D-xylulose 5-phosphate + NADPH + H(+) [RHEA:13717]
Step 3 of 6: 4-(cytidine 5'-diphospho)-2-C-methyl-D-erythritol kinase (EC 2.7.1.148). Genes: ispE (BDK89_1164, A0A4R7HXW8)
  4-CDP-2-C-methyl-D-erythritol + ATP = 4-CDP-2-C-methyl-D-erythritol 2-phosphate + ADP + H(+) [RHEA:18437]
Step 4 of 6: 2-C-methyl-D-erythritol 2,4-cyclodiphosphate synthase (EC 4.6.1.12). Genes: ispF (BDK89_0380, A0A4R7HXH5)
  4-CDP-2-C-methyl-D-erythritol 2-phosphate = 2-C-methyl-D-erythritol 2,4-cyclic diphosphate + CMP [RHEA:23864]
Step 5 of 6: (E)-4-hydroxy-3-methylbut-2-enyl-diphosphate synthase (flavodoxin) (EC 1.17.7.3). Genes: ispG (BDK89_2598, A0A4R7I0E4)
  (2E)-4-hydroxy-3-methylbut-2-enyl diphosphate + oxidized [flavodoxin] + H2O + 2 H(+) = 2-C-methyl-D-erythritol 2,4-cyclic diphosphate + reduced [flavodoxin] [RHEA:43604]
Step 6 of 6: 4-hydroxy-3-methylbut-2-enyl diphosphate reductase (EC 1.17.7.4). Genes: ispH (BDK89_2072, A0A4R7HZA3)
  dimethylallyl diphosphate + 2 oxidized [2Fe-2S]-[ferredoxin] + H2O = (2E)-4-hydroxy-3-methylbut-2-enyl diphosphate + 2 reduced [2Fe-2S]-[ferredoxin] + 2 H(+) [RHEA:24825]
  isopentenyl diphosphate + 2 oxidized [2Fe-2S]-[ferredoxin] + H2O = (2E)-4-hydroxy-3-methylbut-2-enyl diphosphate + 2 reduced [2Fe-2S]-[ferredoxin] + 2 H(+) [RHEA:24488]

Pathway: isopentenyl diphosphate biosynthesis via DXP pathway (isoprenoid biosynthesis) in Ilumatobacter fluminis.
